Pyrimidine salvage in Anaeropeptidivorans aminofermentans M39

Genome GCF_940670685.1 (Clostridia); 7 of 11 orthologous groups present.

- Cdd, Cytidine deaminase (COG0295; EC 3.5.4.5): NBX03_RS00215 (WP_267134862.1, 146 aa)
  (1) cytidine + H2O + H(+) = uridine + NH4(+). (2) 2'-deoxycytidine + H2O + H(+) = 2'-deoxyuridine + NH4(+)
- SsnA, Cytosine deaminase (COG0402; EC 3.5.4.1): NBX03_RS06365 (WP_250229916.1, 494 aa), NBX03_RS06370 (WP_250229917.1, 485 aa), NBX03_RS15640 (WP_250228694.1, 448 aa)
  cytosine + H2O + H(+) = uracil + NH4(+)
- Upp, Uracil phosphoribosyltransferase (COG0035; EC 2.4.2.9): NBX03_RS04955 (WP_250229644.1, 209 aa)
  UMP + diphosphate = 5-phospho-alpha-D-ribose 1-diphosphate + uracil
- Udk, Uridine kinase (COG0572; EC 2.7.1.48): NBX03_RS11810 (WP_250227975.1, 553 aa)
  (1) uridine + ATP = UMP + ADP + H(+). (2) cytidine + ATP = CMP + ADP + H(+)
- DeoA, Thymidine phosphorylase (COG0213; EC 2.4.2.4): NBX03_RS00190 (WP_250228762.1, 441 aa)
  thymidine + phosphate = 2-deoxy-alpha-D-ribose 1-phosphate + thymine
- NrdA, Ribonucleotide reductase alpha subunit (COG0209; EC 1.17.4.1): NBX03_RS02400 (WP_250229183.1, 972 aa)
  a 2'-deoxyribonucleoside 5'-diphosphate + [thioredoxin]-disulfide + H2O = a ribonucleoside 5'-diphosphate + [thioredoxin]-dithiol
- URH1, Pyrimidine-specific ribonucleoside hydrolase (COG1957; EC 3.2.2.8): NBX03_RS01195 (WP_250228955.1, 310 aa), NBX03_RS05590 (WP_250229766.1, 287 aa), NBX03_RS15600 (WP_250228686.1, 316 aa)
  a pyrimidine ribonucleoside + H2O = a pyrimidine nucleobase + D-ribose
Not found in this genome: PyrR (COG2065), NrdB (COG0208), Tdk (COG1435), Udp (COG2820)
